Planctomicrobium aquicomposti SH664
===================================

Carbohydrate-active enzymes of this genome, by CAZy family (locus or protein name [GenBank protein]).
Taxonomy ID: 3448125
Lineage: cellular organisms; Bacteria; Pseudomonadati; PVC group; Planctomycetota; Planctomycetia; Planctomycetales; Planctomycetaceae; Planctomicrobium
Glycoside Hydrolases (GH) in 29 proteins; GlycosylTransferases (GT) in 43 proteins; Polysaccharide Lyases (PL) in 3 proteins; Carbohydrate Esterases (CE) in 12 proteins; Carbohydrate-Binding Modules (CBM) in 10 proteins

GH10 (1): SH664x_001793 [XXR01230.1]
GH13 (2): SH664x_002299 (TreZ) [XXQ97850.1]; SH664x_002300 (TreY) [XXQ97851.1]
GH15 (1): SH664x_002298 [XXQ97849.1]
GH33 (2): SH664x_003357 [XXQ98861.1]; SH664x_002441 [XXQ97986.1]
GH33+CE20 (1): SH664x_002119 [XXQ97685.1]
GH57 (2): SH664x_001527 [XXR00977.1]; SH664x_002555 [XXQ98098.1]
GH88 (1): SH664x_000153 [XXQ99643.1]
GH94 (1): SH664x_002541 [XXQ98084.1]
GH105 (1): SH664x_002792 [XXQ98323.1]
GH133 (1): SH664x_003961 [XXQ99437.1]
GH165 (4): SH664x_003024 [XXQ98544.1]; SH664x_003817 (fragment) [XXQ99300.1]; SH664x_003019 [XXQ98539.1]; SH664x_001860 [XXR01292.1]
GH177 (2): SH664x_003213 [XXQ98725.1]; SH664x_003564 [XXQ99059.1]
GH186 (1): SH664x_001578 [XXR01028.1]
GHnc (5): SH664x_000421 [XXR01449.1]; SH664x_003421 [XXQ98922.1]; SH664x_001863 [XXR01295.1]; SH664x_003962 [XXQ99438.1]; SH664x_003971 [XXQ99447.1]
GHnc+CBM9+CBM9 (2): SH664x_001117 [XXR00576.1]; SH664x_002503 [XXQ98047.1]
GT1 (3): SH664x_000188 [XXQ99677.1]; SH664x_000918 [XXR00384.1]; SH664x_001643 [XXR01089.1]
GT2 (17): SH664x_001706 [XXR01147.1]; SH664x_003134 [XXQ98651.1]; SH664x_002721 (fragment) [XXR01485.1]; SH664x_000318 [XXQ99806.1]; SH664x_000596 [XXR00076.1]; SH664x_003976 (fragment) [XXQ99452.1]; SH664x_003529 [XXQ99024.1]; SH664x_003057 [XXQ98577.1]; SH664x_003559 [XXQ99054.1]; SH664x_003569 [XXQ99064.1]; SH664x_002105 [XXQ97671.1]; SH664x_003856 [XXQ99336.1]; SH664x_001716 [XXR01157.1]; SH664x_000848 (MdoH) [XXR00315.1]; SH664x_001875 [XXR01306.1]; SH664x_000252 [XXQ99740.1]; SH664x_003446 (fragment) [XXR01500.1]
GT4 (13): SH664x_000764 [XXR00235.1]; SH664x_003140 [XXQ98657.1]; SH664x_001484 [XXR00936.1]; SH664x_003137 [XXQ98654.1]; SH664x_001496 [XXR00948.1]; SH664x_000271 [XXQ99759.1]; SH664x_002844 [XXQ98374.1]; SH664x_001151 [XXR00609.1]; SH664x_003141 [XXQ98658.1]; SH664x_003059 [XXQ98579.1]; SH664x_000434 [XXQ99917.1]; SH664x_000310 [XXQ99798.1]; SH664x_003536 [XXQ99031.1]
GT5 (1): SH664x_001526 (GlgA) [XXR00976.1]
GT19 (1): SH664x_000161 (LpxB) [XXQ99650.1]
GT28 (1): SH664x_002753 (MurG) [XXQ98288.1]
GT30 (1): SH664x_002665 [XXQ98204.1]
GT35 (1): SH664x_003372 (GlgP) [XXQ98876.1]
GT119 (2): SH664x_002752 [XXQ98287.1]; SH664x_001797 [XXR01234.1]
GTnc (3): SH664x_000597 (fragment) [XXR00077.1]; SH664x_003491 [XXQ98988.1]; SH664x_000762 [XXR00233.1]
PL1 (1): SH664x_002245 [XXQ97800.1]
PL6 (1): SH664x_000989 (fragment) [XXR00453.1]
CE6 (1): SH664x_000407 [XXQ99891.1]
CE7 (1): SH664x_000732 [XXR00204.1]
CE9 (1): SH664x_003637 [XXQ99129.1]
CE12 (1): SH664x_000414 [XXQ99898.1]
CE14 (3): SH664x_002712 (Bshb1) [XXQ98248.1]; SH664x_001490 [XXR00942.1]; SH664x_000183 [XXQ99672.1]
CE15 (2): SH664x_001558 [XXR01008.1]; SH664x_001899 [XXR01330.1]
CE19 (1): SH664x_000752 [XXR00223.1]
CE20 (1): SH664x_002558 [XXQ98101.1]
CBM6 (1): SH664x_001893 [XXR01324.1]
CBM47 (1): SH664x_003608 [XXR01504.1]
CBM48+GH13 (2): SH664x_000158 (GlgB) [XXQ99647.1]; SH664x_001769 [XXR01207.1]
CBM50+CBM50 (2): SH664x_003055 [XXQ98575.1]; SH664x_001344 [XXR00797.1]
CBM66+PL11 (1): SH664x_003291 (fragment) [XXQ98802.1]
CBMnc (1): SH664x_000357 [XXQ99843.1]